Organism: Olea europaea
Source: MapMan bin assignment (PLAZA 5.0)

Protein (2):
Oeu009655.1, Oeu021911.1

U2AF auxiliary factor heterodimer (10):
Oeu064735.1, Oeu040544.2, Oeu007445.5, Oeu035768.1, Oeu043698.3, Oeu050175.1, Oeu008379.1, Oeu035537.1, Oeu008378.1, Oeu023855.2

Protein factor (2):
Oeu024405.1, Oeu064675.1

Factor 3A complex (5):
Oeu025252.1, Oeu046918.1, Oeu041045.2, Oeu042111.1, Oeu041318.2

Factor 3B complex (8):
Oeu005091.1, Oeu016870.1, Oeu060755.1, Oeu032567.1, Oeu037891.1, Oeu021560.1, Oeu016115.2, Oeu050833.1

Factor (2):
Oeu034562.1, Oeu038763.1

Factor (2):
Oeu028475.1 Oeu028476.1

Factor (3):
Oeu048825.1, Oeu058195.3, Oeu058196.1

Factor (2):
Oeu041100.1, Oeu015183.1

Factor (3):
Oeu022466.1, Oeu042538.1, Oeu024228.1

MapMan bin: RNA processing > pre-mRNA splicing > U2-type-intron-specific major spliceosome > U2 small nuclear ribonucleoprotein particle (snRNP)
Identifier: 16.2.1.2
Parent bin: RNA processing > pre-mRNA splicing > U2-type-intron-specific major spliceosome
Child terms with annotated genes: RNA processing > pre-mRNA splicing > U2-type-intron-specific major spliceosome > U2 small nuclear ribonucleoprotein particle (snRNP) > snRNP-associated protein (SR140) (2); RNA processing > pre-mRNA splicing > U2-type-intron-specific major spliceosome > U2 small nuclear ribonucleoprotein particle (snRNP) > U2AF pre-RNA splicing auxiliary factor heterodimer (10); RNA processing > pre-mRNA splicing > U2-type-intron-specific major spliceosome > U2 small nuclear ribonucleoprotein particle (snRNP) > protein factor (U2B) (2); RNA processing > pre-mRNA splicing > U2-type-intron-specific major spliceosome > U2 small nuclear ribonucleoprotein particle (snRNP) > splicing factor 3A complex (5); RNA processing > pre-mRNA splicing > U2-type-intron-specific major spliceosome > U2 small nuclear ribonucleoprotein particle (snRNP) > splicing factor 3B complex (8); RNA processing > pre-mRNA splicing > U2-type-intron-specific major spliceosome > U2 small nuclear ribonucleoprotein particle (snRNP) > pre-mRNA splicing factor (PHF5) (2); RNA processing > pre-mRNA splicing > U2-type-intron-specific major spliceosome > U2 small nuclear ribonucleoprotein particle (snRNP) > pre-mRNA splicing factor (SPF30) (2); RNA processing > pre-mRNA splicing > U2-type-intron-specific major spliceosome > U2 small nuclear ribonucleoprotein particle (snRNP) > pre-mRNA splicing factor (SPF31) (3); RNA processing > pre-mRNA splicing > U2-type-intron-specific major spliceosome > U2 small nuclear ribonucleoprotein particle (snRNP) > pre-mRNA splicing factor (SFPS/DRT111) (2); RNA processing > pre-mRNA splicing > U2-type-intron-specific major spliceosome > U2 small nuclear ribonucleoprotein particle (snRNP) > pre-mRNA splicing factor (SF1) (3)
